Organism: Actinidia chinensis
Source: MapMan bin assignment (PLAZA 5.0)

Genes assigned to this bin (2):
- Actinidia01786
- Actinidia08825

MapMan bin: Cell cycle organisation > cytokinesis > phragmoplast disassembly > Katanin ATP-dependent microtubule severing complex > catalytic component
Identifier: 13.4.4.2.1
Parent bin: Cell cycle organisation > cytokinesis > phragmoplast disassembly > Katanin ATP-dependent microtubule severing complex
